Tetrahydrofolylpolyglutamate biosynthesis in Pseudonaja textilis

Class: Cofactor biosynthesis. Proteins placed by automatic annotation (unreviewed entries).

Member: tetrahydrofolate synthase (EC 6.3.2.17). Genes: FPGS (A0A670YHB2)
  (6S)-5,6,7,8-tetrahydrofolyl-(gamma-L-Glu)(n) + L-glutamate + ATP = (6S)-5,6,7,8-tetrahydrofolyl-(gamma-L-Glu)(n+1) + ADP + phosphate + H(+) [RHEA:10580]
